Lipid IV(A) biosynthesis in Agrobacterium tomkonis CFBP 6623

Class: Glycolipid biosynthesis. Proteins placed by automatic annotation (unreviewed entries).

Sub-pathway: lipid IV(A) from (3R)-3-hydroxytetradecanoyl-[acyl-carrier-protein] and UDP-N-acetyl-alpha-D-glucosamine
Step 1 of 6: acyl-[acyl-carrier-protein]--UDP-N-acetylglucosamine O-acyltransferase (EC 2.3.1.129). Genes: lpxA (AGR3A_Cc260086, A0A1S7PIF6)
  a (3R)-hydroxyacyl-[ACP] + UDP-N-acetyl-alpha-D-glucosamine = a UDP-3-O-[(3R)-3-hydroxyacyl]-N-acetyl-alpha-D-glucosamine + holo-[ACP] [RHEA:67812]
Step 2 of 6: UDP-3-O-acyl-N-acetylglucosamine deacetylase (EC 3.5.1.108). Genes: lpxC (AGR3A_Cc170053, A0A1S7NTZ0)
  a UDP-3-O-[(3R)-3-hydroxyacyl]-N-acetyl-alpha-D-glucosamine + H2O = a UDP-3-O-[(3R)-3-hydroxyacyl]-alpha-D-glucosamine + acetate [RHEA:67816]
Step 6 of 6: tetraacyldisaccharide 4'-kinase (EC 2.7.1.130). Genes: lpxK (AGR3A_Cc410058, A0A1S7Q6B0)
  a lipid A disaccharide + ATP = a lipid IVA + ADP + H(+) [RHEA:67840]
